Organism: Zea mays
Source: MapMan bin assignment (PLAZA 5.0)

Genes assigned to this bin (6):
- LOC542137 (ACC oxidase20)
- LOC100280566 (1-aminocyclopropane-1-carboxylate oxidase)
- LOC100273458 (uncharacterized LOC100273458)
- LOC100382364 (uncharacterized LOC100382364)
- LOC103641391 (1-aminocyclopropane-1-carboxylate oxidase)
- LOC542136 (acc oxidase)

MapMan bin: Phytohormone action > ethylene > biosynthesis > 1-aminocyclopropane-1-carboxylate (ACC) oxidase
Identifier: 11.5.1.2
Parent bin: Phytohormone action > ethylene > biosynthesis
